Organism: Acidomonas methanolica NBRC 104435. Proteins placed by automatic annotation (unreviewed entries).

Sub-pathway: AMP from IMP
Step 1 of 2: adenylosuccinate synthase (EC 6.3.4.4). Genes: purA (Amme_072_015, A0A023D768)
  IMP + L-aspartate + GTP = N(6)-(1,2-dicarboxyethyl)-AMP + GDP + phosphate + 2 H(+) [RHEA:15753]
Step 2 of 2: adenylosuccinate lyase (EC 4.3.2.2). Genes: Amme_005_090 (A0A023D0R6)
  N(6)-(1,2-dicarboxyethyl)-AMP = fumarate + AMP [RHEA:16853]
  (2S)-2-[5-amino-1-(5-phospho-beta-D-ribosyl)imidazole-4-carboxamido]succinate = 5-amino-1-(5-phospho-beta-D-ribosyl)imidazole-4-carboxamide + fumarate [RHEA:23920]

Pathway: AMP biosynthesis via de novo pathway (purine metabolism) in Acidomonas methanolica NBRC 104435.
